Pathway: Glutathione metabolism - Methanocaldococcus vulcanius
KEGG pathway mvu00480
Organism: Methanocaldococcus vulcanius (Prokaryotes > Archaea > Methanobacteriota > Methanocaldococcus)
The steps and any description are KEGG's general ones. This genome's genes are matched to them by orthology.
Class: Metabolism > Metabolism of other amino acids

Reactions:
- gamma-L-Glutamyl-L-cysteine => L-Cysteine + 5-Oxoproline. gamma-L-Glutamyl-L-cysteine <=> 5-Oxoproline + L-Cysteine (R02743, EC 4.3.2.9). Catalysed by gamma-glutamylcyclotransferase: Metvu_1295.
- (5-L-Glutamyl)-L-amino acid <=> 5-Oxoproline + L-Amino acid (R03749, EC 4.3.2.9). Catalysed by gamma-glutamylcyclotransferase: Metvu_1295.
- Putrescine => Spermidine. S-Adenosylmethioninamine + Putrescine <=> 5'-Methylthioadenosine + Spermidine (R01920, EC 2.5.1.16). Catalysed by spermidine synthase: Metvu_0501.
- Cadaverine => Aminopropylcadaverine. S-Adenosylmethioninamine + Cadaverine <=> 5'-Methylthioadenosine + Aminopropylcadaverine (R08359, EC 2.5.1.16). Catalysed by spermidine synthase: Metvu_0501.
